Glyoxylate cycle in Loktanella fryxellensis

Class: Carbohydrate metabolism. Proteins placed by automatic annotation (unreviewed entries).

Sub-pathway: (S)-malate from isocitrate
Step 2 of 2: malate synthase (EC 2.3.3.9). Genes: glcB (SAMN04488003_101419, A0A1H7Z238)
  glyoxylate + acetyl-CoA + H2O = (S)-malate + CoA + H(+) [RHEA:18181]
